Coenzyme metabolism > thiamine pyrophosphate biosynthesis > thiazole biosynthesis > hydoxyethylthiazole kinase
Daucus carota, MapMan bin assignment (PLAZA 5.0)

Identifier: 7.2.2.2
Parent bin: Coenzyme metabolism > thiamine pyrophosphate biosynthesis > thiazole biosynthesis

Genes assigned to this bin (1):
- DCAR_024309
